Butanoate metabolism - Streptomyces camelliae
KEGG pathway scaj00650
Organism: Streptomyces camelliae (Prokaryotes > Bacteria > Actinomycetota > Streptomyces)
Projected from a reference pathway through KEGG orthologs, so not all of it need apply to this organism.
Class: Metabolism > Carbohydrate metabolism

[GABA (gamma-Aminobutyrate) shunt (module M00027, complete in this genome)]
1. L-Glutamate => 4-Aminobutanoate. L-Glutamate <=> 4-Aminobutanoate + CO2 (R00261, EC 4.1.1.15). Catalysed by glutamate decarboxylase: O1G22_18675.
2. 4-Aminobutanoate <=> Succinate semialdehyde. 4-Aminobutanoate + 2-Oxoglutarate <=> Succinate semialdehyde + L-Glutamate (R01648, EC 2.6.1.19). Catalysed by 4-aminobutyrate aminotransferase: O1G22_08375; 4-aminobutyrate aminotransferase / (S)-3-amino-2-methylpropionate transaminase / 5-aminovalerate transaminase: gabT (O1G22_12155).
3. Succinate semialdehyde => Succinate. Succinate semialdehyde + NAD+ + H2O <=> Succinate + NADH + H+ (R00713, EC 1.2.1.16). Catalysed by succinate-semialdehyde dehydrogenase / glutarate-semialdehyde dehydrogenase: O1G22_11625, O1G22_16635, O1G22_35780. Alternatively: Succinate semialdehyde + NADP+ + H2O <=> Succinate + NADPH + H+ (R00714, EC 1.2.1.16, 1.2.1.79). Catalysed by succinate-semialdehyde dehydrogenase / glutarate-semialdehyde dehydrogenase: O1G22_11625, O1G22_16635, O1G22_35780.

[Ketone body biosynthesis, acetyl-CoA => acetoacetate/3-hydroxybutyrate/acetone (module M00088, partly present)]
1. Acetyl-CoA <=> Acetoacetyl-CoA. 2 Acetyl-CoA <=> CoA + Acetoacetyl-CoA (R00238, EC 2.3.1.9). Catalysed by acetyl-CoA C-acetyltransferase: O1G22_07090, O1G22_13710, O1G22_25050, O1G22_37575.
2. Acetoacetyl-CoA + Acetyl-CoA => (S)-3-Hydroxy-3-methylglutaryl-CoA. (S)-3-Hydroxy-3-methylglutaryl-CoA + CoA <=> Acetyl-CoA + H2O + Acetoacetyl-CoA (R01978, EC 2.3.3.10). Catalysed by hydroxymethylglutaryl-CoA synthase: O1G22_43815.
3. (S)-3-Hydroxy-3-methylglutaryl-CoA => Acetoacetate + Acetyl-CoA. (S)-3-Hydroxy-3-methylglutaryl-CoA <=> Acetyl-CoA + Acetoacetate (R01360, EC 4.1.3.4). Catalysed by hydroxymethylglutaryl-CoA lyase: O1G22_26830.
4. Acetoacetate <=> (R)-3-Hydroxybutanoate. (R)-3-Hydroxybutanoate + NAD+ <=> Acetoacetate + NADH + H+ (R01361, EC 1.1.1.30). Catalysed by 3-hydroxybutyrate dehydrogenase: O1G22_37040, O1G22_40625.
5. From the product of step 3: Acetoacetate => Acetone. Reaction R01366. No gene is listed for this step.

[Further reactions]
Acetoacetate <=> Acetoacetyl-CoA. Succinyl-CoA + Acetoacetate <=> Succinate + Acetoacetyl-CoA (R00410, EC 2.8.3.5). Catalysed by 3-oxoacid CoA-transferase subunit A: O1G22_07185, O1G22_10640; 3-oxoacid CoA-transferase subunit B: O1G22_07190, O1G22_10635.
Acetoacetate => Acetoacetyl-CoA. ATP + Acetoacetate + CoA <=> AMP + Diphosphate + Acetoacetyl-CoA (R01357, EC 6.2.1.16). Catalysed by acetoacetyl-CoA synthetase: O1G22_34820, O1G22_37450.
Succinate <=> Fumarate. Quinone + Succinate <=> Hydroquinone + Fumarate (R02164, EC 1.3.5.1). Catalysed by succinate dehydrogenase flavoprotein subunit: O1G22_05985, O1G22_15205, sdhA (O1G22_16210); succinate dehydrogenase iron-sulfur subunit: O1G22_05980, O1G22_15210, O1G22_16215; succinate dehydrogenase cytochrome b subunit: O1G22_05990, sdhC (O1G22_16200); succinate dehydrogenase membrane anchor subunit: O1G22_16205.
Pyruvate => (S)-2-Acetolactate. (S)-2-Acetolactate + CO2 <=> 2 Pyruvate (R00226, EC 2.2.1.6). Catalysed by acetolactate synthase I/II/III large subunit: O1G22_13055, O1G22_26890; acetolactate synthase I/III small subunit: ilvN (O1G22_13050).
Pyruvate => Acetyl-CoA. 2 Reduced ferredoxin + Acetyl-CoA + CO2 + 2 H+ <=> 2 Oxidized ferredoxin + Pyruvate + CoA (R01196, EC 1.2.7.11). Catalysed by 2-oxoglutarate/2-oxoacid ferredoxin oxidoreductase subunit alpha: O1G22_17495; 2-oxoglutarate/2-oxoacid ferredoxin oxidoreductase subunit beta: O1G22_17500.
Crotonoyl-CoA <=> (S)-3-Hydroxybutanoyl-CoA. (S)-3-Hydroxybutanoyl-CoA <=> Crotonoyl-CoA + H2O (R03026, EC 4.2.1.17). Catalysed by enoyl-CoA hydratase: O1G22_13405; 3-hydroxyacyl-CoA dehydrogenase / enoyl-CoA hydratase / 3-hydroxybutyryl-CoA epimerase: O1G22_07085.
(S)-3-Hydroxybutanoyl-CoA <=> Acetoacetyl-CoA. (S)-3-Hydroxybutanoyl-CoA + NAD+ <=> Acetoacetyl-CoA + NADH + H+ (R01975, EC 1.1.1.35). Catalysed by 3-hydroxyacyl-CoA dehydrogenase / enoyl-CoA hydratase / 3-hydroxybutyryl-CoA epimerase: O1G22_07085.
(S)-3-Hydroxybutanoyl-CoA <=> Acetoacetyl-CoA. (S)-3-Hydroxybutanoyl-CoA + NADP+ <=> Acetoacetyl-CoA + NADPH + H+ (R01976, EC 1.1.1.157). Catalysed by 3-hydroxybutyryl-CoA dehydrogenase: O1G22_08145, O1G22_13805, O1G22_20705, O1G22_33730.
(S)-3-Hydroxybutanoyl-CoA <=> (R)-3-Hydroxybutanoyl-CoA (R03276, EC 5.1.2.3). Catalysed by 3-hydroxyacyl-CoA dehydrogenase / enoyl-CoA hydratase / 3-hydroxybutyryl-CoA epimerase: O1G22_07085.
Crotonoyl-CoA => Butanoyl-CoA. Butanoyl-CoA + NADP+ <=> Crotonoyl-CoA + NADPH + H+ (R09738, EC 1.3.1.86). Catalysed by crotonyl-CoA reductase: ccrA (O1G22_08155).
Maleic acid <=> Fumarate (R01087, EC 5.2.1.1). Catalysed by maleate isomerase: O1G22_26600.

[Modules complete in this genome]
GABA (gamma-Aminobutyrate) shunt (M00027)
